Organism: Dyadobacter flavalbus. Proteins placed by automatic annotation (unreviewed entries).

Sub-pathway: ADP-L-glycero-beta-D-manno-heptose from D-glycero-beta-D-manno-heptose 7-phosphate
Step 4 of 4: ADP-glyceromanno-heptose 6-epimerase (EC 5.1.3.20). Genes: rfaD (FEM33_22560, A0A5M8QDF1)
  ADP-D-glycero-beta-D-manno-heptose = ADP-L-glycero-beta-D-manno-heptose [RHEA:17577]

Pathway: ADP-L-glycero-beta-D-manno-heptose biosynthesis (nucleotide-sugar biosynthesis) in Dyadobacter flavalbus.
